MapMan bin: Coenzyme metabolism > biotin biosynthesis
Species: Vanilla planifolia
Database: MapMan bin assignment (PLAZA 5.0)
Identifier: 7.6
Parent bin: Coenzyme metabolism
Child terms with annotated genes: Coenzyme metabolism > biotin biosynthesis > 7-keto-8-aminopelargonic acid (KAPA) synthase (1); Coenzyme metabolism > biotin biosynthesis > bifunctional diaminopelargonic acid (DAPA) aminotransferase and dethiobiotin synthetase (1); Coenzyme metabolism > biotin biosynthesis > biotin synthase (2); Coenzyme metabolism > biotin biosynthesis > biotin:protein ligase (1)

Coenzyme metabolism > biotin biosynthesis > 7-keto-8-aminopelargonic acid (KAPA) synthase (1):
- HPP92_025562

Coenzyme metabolism > biotin biosynthesis > bifunctional diaminopelargonic acid (DAPA) aminotransferase and dethiobiotin synthetase (1):
HPP92_013429

Coenzyme metabolism > biotin biosynthesis > biotin synthase (2):
HPP92_002777, HPP92_028241

Coenzyme metabolism > biotin biosynthesis > biotin:protein ligase (1):
HPP92_002257
